Target: NOS1AP
Organism: Homo sapiens
Evidence: text mining, prediction, high-throughput screens or automatic expansion of pathway diagrams; not curated as such by hand
Identifier: O75052
Protein name: Carboxyl-terminal PDZ ligand of neuronal nitric oxide synthase protein

Text-mined or predicted regulation:
1. TP53 (Cellular tumor antigen p53) regulates transcription of NOS1AP [PAZAR, DoRothEA confidence D; PMID 21394211]
2. Transcription factors without a cited paper, each regulates transcription of NOS1AP: CEBPA, CTCF, ESR1, FOS, FOXA1, FOXP1, GATA2, GATA3, HNF4A, MITF, SOX2, STAT1, TAL1, TFAP2C [PAZAR, DoRothEA confidence D]; EGR1 [JASPAR, PAZAR, DoRothEA confidence C]; LEF1, TCF7L2 [ReMap, DoRothEA confidence D]